# Ubiquinone and other terpenoid-quinone biosynthesis - Aeromicrobium sp. A1-2
KEGG pathway aeb00130
Organism: Aeromicrobium sp. A1-2 (Prokaryotes > Bacteria > Actinomycetota > Aeromicrobium)
Projected from a reference pathway through KEGG orthologs, so not all of it need apply to this organism.
Class: Metabolism > Metabolism of cofactors and vitamins

[Menaquinone biosynthesis, chorismate (+ polyprenyl-PP) => menaquinol (module M00116, partly present)]
1) Chorismate <=> Isochorismate (R01717, EC 5.4.4.2). Catalysed by menaquinone-specific isochorismate synthase: C6I20_00940.
2) Isochorismate => 2-Succinyl-5-enolpyruvyl-6-hydroxy-3-cyclohexene-1-carboxylate. Isochorismate + 2-Oxoglutarate <=> 2-Succinyl-5-enolpyruvyl-6-hydroxy-3-cyclohexene-1-carboxylate + CO2 (R08165, EC 2.2.1.9). Catalysed by 2-succinyl-5-enolpyruvyl-6-hydroxy-3-cyclohexene-1-carboxylate synthase: C6I20_00920.
3) 2-Succinyl-5-enolpyruvyl-6-hydroxy-3-cyclohexene-1-carboxylate => (1R,6R)-6-Hydroxy-2-succinylcyclohexa-2,4-diene-1-carboxylate. Reaction R08166. No gene is listed for this step.
4) (1R,6R)-6-Hydroxy-2-succinylcyclohexa-2,4-diene-1-carboxylate => 2-Succinylbenzoate. 2-Succinylbenzoate + H2O <=> (1R,6R)-6-Hydroxy-2-succinylcyclohexa-2,4-diene-1-carboxylate (R04031, EC 4.2.1.113). Catalysed by o-succinylbenzoate synthase: C6I20_00915.
5) 2-Succinylbenzoate => 2-Succinylbenzoyl-CoA. ATP + 2-Succinylbenzoate + CoA <=> AMP + Diphosphate + 2-Succinylbenzoyl-CoA (R04030, EC 6.2.1.26). Catalysed by o-succinylbenzoate---CoA ligase: C6I20_00905.
6) 2-Succinylbenzoyl-CoA <=> 1,4-Dihydroxy-2-naphthoyl-CoA. 2-Succinylbenzoyl-CoA <=> 1,4-Dihydroxy-2-naphthoyl-CoA + H2O (R07263, EC 4.1.3.36). Catalysed by naphthoate synthase: C6I20_14820.
7) 1,4-Dihydroxy-2-naphthoyl-CoA => 1,4-Dihydroxy-2-naphthoate. 1,4-Dihydroxy-2-naphthoyl-CoA + H2O <=> 1,4-Dihydroxy-2-naphthoate + CoA (R07262, EC 3.1.2.28). Catalysed by 1,4-dihydroxy-2-naphthoyl-CoA hydrolase: C6I20_15790.
8) 1,4-Dihydroxy-2-naphthoate + all-trans-Polyprenyl diphosphate => Demethylmenaquinol. all-trans-Polyprenyl diphosphate + 1,4-Dihydroxy-2-naphthoate <=> Demethylmenaquinol + Diphosphate + CO2 (R10757, EC 2.5.1.74). Catalysed by 1,4-dihydroxy-2-naphthoate polyprenyltransferase: C6I20_00895.
9) Demethylmenaquinol => Menaquinol. Demethylmenaquinol + S-Adenosyl-L-methionine <=> Menaquinol + S-Adenosyl-L-homocysteine (R09736, EC 2.1.1.163). Catalysed by demethylmenaquinone methyltransferase / 2-methoxy-6-polyprenyl-1,4-benzoquinol methylase: C6I20_00945.

[Further reactions]
* 2-Methoxy-6-all-trans-polyprenyl-1,4-benzoquinol => 5-Methoxy-2-methyl-3-(all-trans-polyprenyl)benzene-1,4-diol. S-Adenosyl-L-methionine + 2-Methoxy-6-all-trans-polyprenyl-1,4-benzoquinol <=> S-Adenosyl-L-homocysteine + 5-Methoxy-2-methyl-3-(all-trans-polyprenyl)benzene-1,4-diol (R09737, EC 2.1.1.201). Catalysed by demethylmenaquinone methyltransferase / 2-methoxy-6-polyprenyl-1,4-benzoquinol methylase: C6I20_00945.
* 6-Amino-6-deoxyfutalosine => Futalosine. 6-Amino-6-deoxyfutalosine + H2O <=> Futalosine + Ammonia (R10695, EC 3.5.4.40). Catalysed by aminodeoxyfutalosine deaminase: C6I20_15125.
* Phylloquinone => Phylloquinol. Phylloquinone + NADH + H+ <=> Phylloquinol + NAD+ (R03816, EC 1.6.5.2). Catalysed by NAD(P)H dehydrogenase (quinone): C6I20_09495; NAD(P)H dehydrogenase (quinone): C6I20_11495.
* Menaquinone => Menaquinol. Menaquinone + H+ + NADH <=> Menaquinol + NAD+ (R02964, EC 1.6.5.2). Catalysed by NAD(P)H dehydrogenase (quinone): C6I20_09495; NAD(P)H dehydrogenase (quinone): C6I20_11495.
* 3-(4-Hydroxyphenyl)pyruvate => Homogentisate. 3-(4-Hydroxyphenyl)pyruvate + Oxygen <=> Homogentisate + CO2 (R02521, EC 1.13.11.27). Catalysed by 4-hydroxyphenylpyruvate dioxygenase: hppD (C6I20_13985).
* 2-Polyprenyl-6-methoxy-1,4-benzoquinone + S-Adenosyl-L-methionine <=> 2-Polyprenyl-3-methyl-6-methoxy-1,4-benzoquinone + S-Adenosyl-L-homocysteine (R08774). Catalysed by demethylmenaquinone methyltransferase / 2-methoxy-6-polyprenyl-1,4-benzoquinol methylase: C6I20_00945.

[Other genes on the map]
* C6I20_14240: SAM-dependent methyltransferase
